# Chemical carcinogenesis - reactive oxygen species - Microcebus murinus (gray mouse lemur)
KEGG pathway mmur05208
Organism: Microcebus murinus (gray mouse lemur) (Eukaryotes > Animals > Mammals > Primates)
The steps and any description are KEGG's general ones. This genome's genes are matched to them by orthology.
Class: Human Diseases > Cancer: overview

Interactions and regulation (reference wiring, genes placed by orthology):
* Key: -> activation, -| inhibition, => induced expression, =| repressed expression, --- binding, -+- dissociation, ..> indirect effect, -/- lost interaction, ... state change.
* Methanearsonous acid -| SDHA group (SDHA, SDHB, SDHC, SDHD, 105882171 [SDHC], 105863187 [SDHD]); COX3 group (COX3, COX1, COX2, COX4I2, COX5A, COX5B, COX6A1, COX6A2, COX6B1, COX6B2, COX6C, COX7A2, COX7A2L, COX7A1, COX7B2, COX7B, COX7C, COX8A, 105871362 [COX4], 105858681 [COX5A], 105863327 [COX6B], 109729274 [COX6B], 109729382 [COX6C], 109729580 [COX6C], 109729728 [COX6C], 109730662 [COX6C], 109730744 [COX6C], 109730745 [COX6C], 109730976 [COX6C], 109730981 [COX6C], 109731077 [COX6C], 109731090 [COX6C], 109731316 [COX6C], 109729584 [COX7B])
* Dimethylarsinous acid -| SDHA group
* Cadmium -| CYTB group (CYTB, CYC1, UQCRC1, UQCRC2, UQCRH, UQCRB, UQCRQ, UQCR10, UQCR11, 105877012 [UQCRFS1], 105857182 [QCR9])
* Cadmium =| SOD1 (indirect effect)
* DDT -| SOD1 (indirect effect)
* Lead -| SOD1; CAT
* Benzo[a]pyrene -> AHR
* AHR => CYP1A1; CYP1B1
* 2,3,7,8-Tetrachlorodibenzodioxin -> AHR
* 2,2',4,4'-Tetrabromodiphenyl ether => the complex of NOX4 + CYBA (indirect effect)
* the complex of NOX4 + CYBA -> Superoxide
* 4-(N-Nitrosomethylamino)-1-(3-pyridyl)-1-butanone => the complex of CYBA + NCF1 + NCF2 + NOX1 (indirect effect)
* the complex of CYBA + NCF1 + NCF2 + NOX1 -> Superoxide
* EGF -> EGFR
* EGFR -> GRB2; PIK3R2 group (PIK3R2, PIK3R3, PIK3R1, PIK3CA, PIK3CB, PIK3CD)
* GRB2 -> SOS2/SOS1
* SOS2/SOS1 -> HRAS/KRAS/NRAS
* HRAS/KRAS/NRAS -> BRAF/RAF1/ARAF; MAPK13 group (MAPK13, MAPK14, MAPK11, MAPK12)
* BRAF/RAF1/ARAF -> MAP2K1/MAP2K2 (phosphorylation)
* MAP2K1/MAP2K2 -> MAPK6/MAPK3/MAPK1 (phosphorylation)
* MAPK6/MAPK3/MAPK1 -> JUN/FOS
* MAPK13 group -> JUN/FOS
* PIK3R2 group -> RAC1
* PIK3R2 group -> Phosphatidylinositol-3,4,5-trisphosphate
* RAC1 -> the complex of CYBA + NCF1 + NCF2 + NOX1
* Phosphatidylinositol-3,4,5-trisphosphate -| PTEN/105857697 [PTEN] (dephosphorylation)
* Phosphatidylinositol-3,4,5-trisphosphate -> AKT1/AKT3/AKT2; PDPK1
* AKT1/AKT3/AKT2 -| FOXO3; BAD (phosphorylation)
* PDPK1 -> AKT1/AKT3/AKT2 (phosphorylation)
* HGF -> MET
* MET -> PIK3R2 group; GRB2
* Benzo[a]pyrene => the complex of CYBA + NCF1 + NCF2 + NOX1 (indirect effect)
* Reactive oxygen species -| PTEN/105857697 [PTEN]; PTPN1; PTPRJ/ACP1/PTPN11; KEAP1
* Reactive oxygen species -> MAP3K5; CHUK group (CHUK, IKBKB, IKBKG, 105867131 [IKBKA]); PLD1/PLD2; MAP3K14; HIF1A
* MAP3K5 -> MAP2K4/MAP2K7; MAPK13 group
* MAP2K4/MAP2K7 -> MAPK8/MAPK10/MAPK9 (phosphorylation)
* MAPK8/MAPK10/MAPK9 -> JUN/FOS
* PTPN1 -| MET (dephosphorylation)
* PTPRJ/ACP1/PTPN11 -| SRC; PTK2
* SRC -> ABL1/ABL2
* SRC -> PRKCD (phosphorylation)
* PRKCD -> PRKD2/PRKD1/PRKD3 (phosphorylation)
* PRKD2/PRKD1/PRKD3 -> CHUK group
* CHUK group phosphorylates NFKBIA
* ABL1/ABL2 -> PRKD2/PRKD1/PRKD3 (phosphorylation)
* MAP3K14 -> RELA/NFKB1
* PLD1/PLD2 -> PRKD2/PRKD1/PRKD3
* KEAP1 -| NFE2L2
* NFE2L2 => NQO1; HMOX1; AKR1A1 group (AKR1A1, 105858219 [AKR1C3], 105858220 [AKR1C3], 105858221 [AKR1C3], 105858224 [AKR1C3])
* the complex of HIF1A + ARNT => VEGFA

Genes:
* AKR1A1 (105877471): alcohol dehydrogenase [NADP(+)] isoform X1 [K00002; EC 1.1.1.2]
* 105881306: carbonyl reductase 1 [K00079; EC 1.1.1.184, 1.1.1.189, 1.1.1.197]
* 105881307: carbonyl reductase 1 [K00079; EC 1.1.1.184, 1.1.1.189, 1.1.1.197]
* 105881308: carbonyl reductase 1 [K00079; EC 1.1.1.184, 1.1.1.189, 1.1.1.197]
* SDHA (105876466): succinate dehydrogenase [ubiquinone] flavoprotein subunit, mitochondrial isoform X1 [K00234; EC 1.3.5.1]
* SDHB (105870472): succinate dehydrogenase [ubiquinone] iron-sulfur subunit, mitochondrial [K00235; EC 1.3.5.1]
* SDHC (105873557): succinate dehydrogenase cytochrome b560 subunit, mitochondrial [K00236]
* 105882171: succinate dehydrogenase (ubiquinone) cytochrome b560 subunit [K00236]
* SDHD (105862943): succinate dehydrogenase [ubiquinone] cytochrome b small subunit, mitochondrial isoform X1 [K00237]
* 105863187: succinate dehydrogenase (ubiquinone) membrane anchor subunit [K00237]
* NQO1 (105858948): NAD(P)H dehydrogenase [quinone] 1 isoform X1 [K00355; EC 1.6.5.2]
* 105877012: ubiquinol-cytochrome c reductase iron-sulfur subunit [K00411; EC 7.1.1.8]
* CYTB (26823990): cytochrome b [K00412]
* CYC1 (105868860): ubiquinol-cytochrome c reductase cytochrome c1 subunit [K00413]
* UQCRC1 (105874931): ubiquinol-cytochrome c reductase core subunit 1 [K00414]
* UQCRC2 (105885296): ubiquinol-cytochrome c reductase core subunit 2 [K00415]
* UQCRH (105877497): ubiquinol-cytochrome c reductase subunit 6 [K00416]
* UQCRB (105875650): ubiquinol-cytochrome c reductase subunit 7 [K00417]
* UQCRQ (105869963): ubiquinol-cytochrome c reductase subunit 8 [K00418]
* 105857182: ubiquinol-cytochrome c reductase subunit 9 [K00419]
* UQCR10 (105870914): ubiquinol-cytochrome c reductase subunit 9 [K00419]
* UQCR11 (105860777): ubiquinol-cytochrome c reductase subunit 10 [K00420]
* HMOX1 (105883699): heme oxygenase 1 [K00510; EC 1.14.14.18]
* MGST3 (105860497): microsomal glutathione S-transferase 3 [K00799; EC 2.5.1.18]
* 105862780: glutathione S-transferase [K00799; EC 2.5.1.18]
* 105862781: glutathione S-transferase [K00799; EC 2.5.1.18]
* 105862782: glutathione S-transferase [K00799; EC 2.5.1.18]
* 105862783: glutathione S-transferase [K00799; EC 2.5.1.18]
* GSTM4 (105863995): glutathione S-transferase Mu 4 isoform X1 [K00799; EC 2.5.1.18]
* 105863998: glutathione S-transferase [K00799; EC 2.5.1.18]
* GSTM3 (105864000): glutathione S-transferase Mu 3 [K00799; EC 2.5.1.18]
* 105869168: glutathione S-transferase [K00799; EC 2.5.1.18]
* 105869170: glutathione S-transferase [K00799; EC 2.5.1.18]
* 105869190: glutathione S-transferase [K00799; EC 2.5.1.18]
* 105869191: glutathione S-transferase [K00799; EC 2.5.1.18]
* 105869211: glutathione S-transferase [K00799; EC 2.5.1.18]
* 105869212: glutathione S-transferase [K00799; EC 2.5.1.18]
* MGST2 (105872351): microsomal glutathione S-transferase 2 isoform X1 [K00799; EC 2.5.1.18]
* GSTO2 (105874655): glutathione S-transferase omega-2 [K00799; EC 2.5.1.18]
* GSTO1 (105874660): glutathione S-transferase omega-1 [K00799; EC 2.5.1.18]
* MGST1 (105877389): microsomal glutathione S-transferase 1 [K00799; EC 2.5.1.18]
* 109729221: glutathione S-transferase [K00799; EC 2.5.1.18]
* PIK3CA (105855821): phosphatidylinositol 4,5-bisphosphate 3-kinase catalytic subunit alpha isoform isoform X1 [K00922; EC 2.7.1.153]
* PIK3CB (105862660): phosphatidylinositol 4,5-bisphosphate 3-kinase catalytic subunit beta isoform isoform X1 [K00922; EC 2.7.1.153]
* PIK3CD (105886063): phosphatidylinositol 4,5-bisphosphate 3-kinase catalytic subunit delta isoform isoform X1 [K00922; EC 2.7.1.153]
* 105857697: tensin-1-like isoform X1 [K01110; EC 3.1.3.16, 3.1.3.48, 3.1.3.67]
* PTEN (105870314): phosphatidylinositol 3,4,5-trisphosphate 3-phosphatase and dual-specificity protein phosphatase PTEN isoform X1 [K01110; EC 3.1.3.16, 3.1.3.48, 3.1.3.67]
* PLD1 (105855425): phospholipase D1 isoform X1 [K01115; EC 3.1.4.4]
* PLD2 (105879268): phospholipase D2 isoform X1 [K01115; EC 3.1.4.4]
* EPHX1 (105863794): epoxide hydrolase 1 [K01253; EC 3.3.2.9]
* ATP8 (26823978): ATP synthase F0 subunit 8 [K02125]
* ATP6 (26823979): ATP synthase F0 subunit 6 [K02126]
* ATP5PB (105864015): ATP synthase F(0) complex subunit B1, mitochondrial isoform X1 [K02127]
* ATP5MC3 (105865079): ATP synthase F(0) complex subunit C3, mitochondrial [K02128]
* ATP5MC2 (105870975): ATP synthase F(0) complex subunit C2, mitochondrial isoform X1 [K02128]
* 105871783: F-type H+-transporting ATPase subunit c [K02128]
* ATP5MC1 (105885081): ATP synthase F(0) complex subunit C1, mitochondrial [K02128]
* ATP5PF (105871213): ATP synthase-coupling factor 6, mitochondrial [K02131]
* 105856555: F-type H+-transporting ATPase subunit alpha [K02132]
* 105874841: F-type H+-transporting ATPase subunit alpha [K02132]
* ATP5F1A (105885383): LOW QUALITY PROTEIN: ATP synthase subunit alpha, mitochondrial [K02132]
* 105865518: F-type H+-transporting ATPase subunit beta [K02133; EC 7.1.2.2]
* ATP5F1B (105865739): F-type H+-transporting ATPase subunit beta [K02133; EC 7.1.2.2]
* 105870333: F-type H+-transporting ATPase subunit beta [K02133; EC 7.1.2.2]
* ATP5F1D (105860785): ATP synthase subunit delta, mitochondrial [K02134]
* ATP5F1E (109729710): ATP synthase subunit epsilon, mitochondrial [K02135]
* ATP5F1C (105858234): LOW QUALITY PROTEIN: ATP synthase subunit gamma, mitochondrial [K02136]
* 105863646: F-type H+-transporting ATPase subunit gamma [K02136]
* 105863924: F-type H+-transporting ATPase subunit gamma [K02136]
* ATP5PO (105861500): ATP synthase subunit O, mitochondrial [K02137]
* 105857636: F-type H+-transporting ATPase subunit d [K02138]
* BAD (105878474): bcl2-associated agonist of cell death [K02158]
* COX1 (26823973): cytochrome c oxidase subunit I [K02256; EC 7.1.1.9]
* COX2 (26823976): cytochrome c oxidase subunit II [K02261]
* COX3 (26823980): cytochrome c oxidase subunit III [K02262]
* COX4I2 (105866063): cytochrome c oxidase subunit 4 [K02263]
* 105871362: cytochrome c oxidase subunit 4 [K02263]
* COX5A (105854855): cytochrome c oxidase subunit 5a [K02264]
* 105858681: cytochrome c oxidase subunit 5a [K02264]
* COX5B (105883659): cytochrome c oxidase subunit 5b [K02265]
* COX6A1 (105866929): cytochrome c oxidase subunit 6a [K02266]
* COX6A2 (105871035): cytochrome c oxidase subunit 6a [K02266]
* 105863327: cytochrome c oxidase subunit 6b [K02267]
* COX6B1 (105876919): cytochrome c oxidase subunit 6b [K02267]
* COX6B2 (105877215): cytochrome c oxidase subunit 6b [K02267]
* 109729274: cytochrome c oxidase subunit 6b [K02267]
* 109729382: cytochrome c oxidase subunit 6c [K02268]
* 109729580: cytochrome c oxidase subunit 6c [K02268]
* 109729728: cytochrome c oxidase subunit 6c [K02268]
* 109730662: cytochrome c oxidase subunit 6c [K02268]
* 109730744: cytochrome c oxidase subunit 6c [K02268]
* 109730745: cytochrome c oxidase subunit 6c [K02268]
* 109730976: cytochrome c oxidase subunit 6c [K02268]
* 109730981: cytochrome c oxidase subunit 6c [K02268]
* 109731077: cytochrome c oxidase subunit 6c [K02268]
* 109731090: cytochrome c oxidase subunit 6c [K02268]
* COX6C (109731103): cytochrome c oxidase subunit 6c [K02268]
* 109731316: cytochrome c oxidase subunit 6c [K02268]
* COX7A2 (105859388): cytochrome c oxidase subunit 7a [K02270]
* COX7A2L (105866963): cytochrome c oxidase subunit 7a [K02270]
* COX7A1 (105876884): cytochrome c oxidase subunit 7a [K02270]
* COX7B2 (105859339): cytochrome c oxidase subunit 7b [K02271]
* 109729584: cytochrome c oxidase subunit 7b [K02271]
* COX7B (109730255): cytochrome c oxidase subunit 7b [K02271]
* COX7C (109731319): cytochrome c oxidase subunit 7c [K02272]
* COX8A (109730635): cytochrome c oxidase subunit 8 [K02273]
* NFKB1 (105874819): nuclear factor NF-kappa-B p105 subunit isoform X1 [K02580]
* PIK3R2 (105855026): phosphatidylinositol 3-kinase regulatory subunit beta [K02649]
* PIK3R3 (105877483): phosphatidylinositol 3-kinase regulatory subunit gamma isoform X1 [K02649]
* PIK3R1 (105881219): phosphatidylinositol 3-kinase regulatory subunit alpha isoform X1 [K02649]
* HRAS (105874032): GTPase HRas [K02833]
* SOS2 (105867678): son of sevenless homolog 2 [K03099]
* SOS1 (105884529): son of sevenless homolog 1 [K03099]
* CAT (105866203): catalase [K03781; EC 1.11.1.6]
* ND1 (26823996): NADH dehydrogenase subunit 1 [K03878; EC 7.1.1.2]
* ND2 (26823994): NADH dehydrogenase subunit 2 [K03879; EC 7.1.1.2]
* ND3 (26823995): NADH dehydrogenase subunit 3 [K03880; EC 7.1.1.2]
* ND4 (26823983): NADH dehydrogenase subunit 4 [K03881; EC 7.1.1.2]
* ND4L (26823982): NADH dehydrogenase subunit 4L [K03882; EC 7.1.1.2]
* ND5 (26823987): NADH dehydrogenase subunit 5 [K03883; EC 7.1.1.2]
* ND6 (26823993): NADH dehydrogenase subunit 6 [K03884; EC 7.1.1.2]
* NDUFS1 (105856893): NADH-ubiquinone oxidoreductase 75 kDa subunit, mitochondrial [K03934; EC 7.1.1.2]
* NDUFS2 (105873549): NADH dehydrogenase [ubiquinone] iron-sulfur protein 2, mitochondrial [K03935; EC 7.1.1.2]
* NDUFS3 (105884600): NADH dehydrogenase [ubiquinone] iron-sulfur protein 3, mitochondrial [K03936; EC 7.1.1.2]
* NDUFS4 (105867019): NADH dehydrogenase [ubiquinone] iron-sulfur protein 4, mitochondrial isoform X1 [K03937]
* NDUFS5 (105879547): NADH dehydrogenase [ubiquinone] iron-sulfur protein 5 [K03938]
* 105881169: NADH dehydrogenase (ubiquinone) Fe-S protein 5 [K03938]
* NDUFS6 (105876445): NADH dehydrogenase [ubiquinone] iron-sulfur protein 6, mitochondrial [K03939]
* NDUFS7 (105860789): NADH dehydrogenase [ubiquinone] iron-sulfur protein 7, mitochondrial isoform X1 [K03940; EC 7.1.1.2]
* NDUFS8 (105867432): NADH dehydrogenase [ubiquinone] iron-sulfur protein 8, mitochondrial isoform X1 [K03941; EC 7.1.1.2]
* NDUFV1 (105867420): NADH dehydrogenase [ubiquinone] flavoprotein 1, mitochondrial [K03942; EC 7.1.1.2]
* NDUFV2 (105860911): LOW QUALITY PROTEIN: NADH dehydrogenase [ubiquinone] flavoprotein 2, mitochondrial [K03943; EC 7.1.1.2]
* NDUFV3 (105879121): NADH dehydrogenase [ubiquinone] flavoprotein 3, mitochondrial isoform X5 [K03944]
* 105879883: NADH dehydrogenase (ubiquinone) 1 alpha subcomplex subunit 1 [K03945]
* 109729268: NADH dehydrogenase (ubiquinone) 1 alpha subcomplex subunit 1 [K03945]
* NDUFA1 (109730235): NADH dehydrogenase [ubiquinone] 1 alpha subcomplex subunit 1 [K03945]
* 109731114: NADH dehydrogenase (ubiquinone) 1 alpha subcomplex subunit 1 [K03945]
* NDUFA2 (105862566): NADH dehydrogenase [ubiquinone] 1 alpha subcomplex subunit 2 isoform X1 [K03946]
* NDUFA3 (105874716): NADH dehydrogenase [ubiquinone] 1 alpha subcomplex subunit 3 [K03947]
* COXFA4 (105867259): cytochrome c oxidase subunit NDUFA4 [K03948]
* COXFA4L2 (105877970): NADH dehydrogenase [ubiquinone] 1 alpha subcomplex subunit 4-like 2 isoform X1 [K03948]
* NDUFA5 (105864152): NADH dehydrogenase [ubiquinone] 1 alpha subcomplex subunit 5 [K03949]
* NDUFA6 (105858589): NADH dehydrogenase [ubiquinone] 1 alpha subcomplex subunit 6 [K03950]
* NDUFA7 (105885663): NADH dehydrogenase [ubiquinone] 1 alpha subcomplex subunit 7 [K03951]
* NDUFA8 (105875144): NADH dehydrogenase [ubiquinone] 1 alpha subcomplex subunit 8 [K03952]
* NDUFA9 (105881452): NADH dehydrogenase [ubiquinone] 1 alpha subcomplex subunit 9, mitochondrial [K03953]
* NDUFA10 (105866363): NADH dehydrogenase [ubiquinone] 1 alpha subcomplex subunit 10, mitochondrial [K03954]
* NDUFAB1 (105879726): acyl carrier protein, mitochondrial [K03955]
* 105882326: NADH dehydrogenase (ubiquinone) 1 alpha/beta subcomplex 1, acyl-carrier protein [K03955]
* NDUFA11 (105869653): NADH dehydrogenase [ubiquinone] 1 alpha subcomplex subunit 11 [K03956]
* NDUFB2 (105873243): NADH dehydrogenase [ubiquinone] 1 beta subcomplex subunit 2, mitochondrial [K03958]
* NDUFB3 (105856967): NADH dehydrogenase [ubiquinone] 1 beta subcomplex subunit 3 [K03959]
* NDUFB4 (105879910): NADH dehydrogenase [ubiquinone] 1 beta subcomplex subunit 4 [K03960]
* NDUFB5 (105855817): NADH dehydrogenase [ubiquinone] 1 beta subcomplex subunit 5, mitochondrial [K03961]
* NDUFB6 (105871186): NADH dehydrogenase [ubiquinone] 1 beta subcomplex subunit 6 [K03962]
* NDUFB7 (105867920): NADH dehydrogenase [ubiquinone] 1 beta subcomplex subunit 7 [K03963]
* NDUFB8 (105873650): NADH dehydrogenase [ubiquinone] 1 beta subcomplex subunit 8, mitochondrial isoform X1 [K03964]
* 105862787: NADH dehydrogenase (ubiquinone) 1 beta subcomplex subunit 9 [K03965]
* NDUFB9 (105884392): NADH dehydrogenase [ubiquinone] 1 beta subcomplex subunit 9 isoform X1 [K03965]
* NDUFB10 (105859618): NADH dehydrogenase [ubiquinone] 1 beta subcomplex subunit 10 [K03966]
* NDUFC1 (105872357): NADH dehydrogenase [ubiquinone] 1 subunit C1, mitochondrial [K03967]
* 109730487: NADH dehydrogenase (ubiquinone) 1 subunit C1 [K03967]
* NDUFC2 (105860083): NADH dehydrogenase [ubiquinone] 1 subunit C2 [K03968]
* 105858219: aldo-keto reductase family 1 member C3 [K04119; EC 1.1.1.51, 1.1.1.188, 1.1.1.213, 1.1.1.357]
* 105858220: aldo-keto reductase family 1 member C3 [K04119; EC 1.1.1.51, 1.1.1.188, 1.1.1.213, 1.1.1.357]
* 105858221: aldo-keto reductase family 1 member C3 [K04119; EC 1.1.1.51, 1.1.1.188, 1.1.1.213, 1.1.1.357]
* 105858224: aldo-keto reductase family 1 member C3 [K04119; EC 1.1.1.51, 1.1.1.188, 1.1.1.213, 1.1.1.357]
* EGF (105872305): LOW QUALITY PROTEIN: pro-epidermal growth factor [K04357]
* EGFR (105877217): epidermal growth factor receptor isoform X1 [K04361; EC 2.7.10.1]
* GRB2 (105878936): growth factor receptor-bound protein 2 [K04364]
* BRAF (105873244): serine/threonine-protein kinase B-raf isoform X1 [K04365; EC 2.7.11.1]
* RAF1 (105882676): RAF proto-oncogene serine/threonine-protein kinase isoform X1 [K04366; EC 2.7.11.1]
* MAP2K1 (105868083): dual specificity mitogen-activated protein kinase kinase 1 [K04368; EC 2.7.12.2]
* MAP2K2 (105873938): dual specificity mitogen-activated protein kinase kinase 2 [K04369; EC 2.7.12.2]
* MAPK6 (105870697): mitogen-activated protein kinase 1/3 [K04371; EC 2.7.11.24]
* MAPK3 (105871124): mitogen-activated protein kinase 3 [K04371; EC 2.7.11.24]
* MAPK1 (105877796): mitogen-activated protein kinase 1 [K04371; EC 2.7.11.24]
* FOS (105858849): proto-oncogene c-Fos [K04379]
* RAC1 (105868254): ras-related C3 botulinum toxin substrate 1 isoform X1 [K04392]
* MAP3K5 (105857227): mitogen-activated protein kinase kinase kinase 5 isoform X1 [K04426; EC 2.7.11.25]
* MAP2K4 (105878202): dual specificity mitogen-activated protein kinase kinase 4 isoform X1 [K04430; EC 2.7.12.2]
* MAP2K7 (105885655): dual specificity mitogen-activated protein kinase kinase 7 isoform X1 [K04431; EC 2.7.12.2]
* MAPK8 (105860097): mitogen-activated protein kinase 8 isoform X1 [K04440; EC 2.7.11.24]
* MAPK10 (105864291): mitogen-activated protein kinase 8/9/10 (c-Jun N-terminal kinase) [K04440; EC 2.7.11.24]
* MAPK9 (105865754): mitogen-activated protein kinase 9 isoform X1 [K04440; EC 2.7.11.24]
* MAPK10 (105874790): mitogen-activated protein kinase 10 isoform X1 [K04440; EC 2.7.11.24]
* MAPK13 (105861389): mitogen-activated protein kinase 13 [K04441; EC 2.7.11.24]
* MAPK14 (105861390): mitogen-activated protein kinase 14 isoform X1 [K04441; EC 2.7.11.24]
* MAPK11 (105885016): mitogen-activated protein kinase 11 isoform X1 [K04441; EC 2.7.11.24]
* MAPK12 (105885017): mitogen-activated protein kinase 12 [K04441; EC 2.7.11.24]
* JUN (105882585): transcription factor AP-1 [K04448]
* AKT1 (105861093): RAC-alpha serine/threonine-protein kinase isoform X1 [K04456; EC 2.7.11.1]
* AKT3 (105863738): RAC-gamma serine/threonine-protein kinase isoform X1 [K04456; EC 2.7.11.1]
* AKT2 (105876768): RAC-beta serine/threonine-protein kinase isoform X1 [K04456; EC 2.7.11.1]
* MAP3K14 (105883589): mitogen-activated protein kinase kinase kinase 14 [K04466; EC 2.7.11.25]
* 105867131: inhibitor of nuclear factor kappa-B kinase subunit alpha [K04467; EC 2.7.11.10]
* CHUK (105873508): LOW QUALITY PROTEIN: inhibitor of nuclear factor kappa-B kinase subunit alpha [K04467; EC 2.7.11.10]
* SOD2 (105868607): superoxide dismutase, Fe-Mn family [K04564; EC 1.15.1.1]
* SOD1 (105880121): superoxide dismutase [Cu-Zn] [K04565; EC 1.15.1.1]
* NFKBIA (105855502): NF-kappa-B inhibitor alpha [K04734]
* RELA (105878531): transcription factor p65 isoform X1 [K04735]
* MET (105869368): hepatocyte growth factor receptor isoform X1 [K05099; EC 2.7.10.1]
* VEGFA (105875869): vascular endothelial growth factor A [K05448]
* HGF (105879346): hepatocyte growth factor isoform X1 [K05460]
* NFE2L2 (105883030): nuclear factor erythroid 2-related factor 2 isoform X1 [K05638]
* PTPN1 (105872274): tyrosine-protein phosphatase non-receptor type 1 isoform X1 [K05696; EC 3.1.3.48]
* PTPRJ (105856749): receptor-type tyrosine-protein phosphatase eta [K05698; EC 3.1.3.48]
* SRC (105866030): proto-oncogene tyrosine-protein kinase Src isoform X1 [K05704; EC 2.7.10.2]
* PTK2 (105855154): focal adhesion kinase 1 [K05725; EC 2.7.10.2]
* VDAC1 (105869973): voltage-dependent anion-selective channel protein 1 [K05862]
* SLC25A5 (105857293): LOW QUALITY PROTEIN: ADP/ATP translocase 2 [K05863]
* 105860211: ADP/ATP translocase 2 [K05863]
* SLC25A6 (105870811): ADP/ATP translocase 3 [K05863]
* SLC25A4 (105882495): ADP/ATP translocase 1 [K05863]
* SLC25A31 (105885820): ADP/ATP translocase 4 [K05863]
* PRKCD (105875067): protein kinase C delta type isoform X1 [K06068; EC 2.7.11.13]
* PRKD2 (105869571): protein kinase D [K06070; EC 2.7.11.13]
* PRKD1 (105875975): protein kinase D [K06070; EC 2.7.11.13]
* PRKD3 (105884500): protein kinase D [K06070; EC 2.7.11.13]
* PDPK1 (105859676): 3-phosphoinositide-dependent protein kinase 1 isoform X1 [K06276; EC 2.7.11.1]
* ABL1 (105865709): tyrosine-protein kinase ABL1 isoform X1 [K06619; EC 2.7.10.2]
* IKBKB (105878144): inhibitor of nuclear factor kappa-B kinase subunit beta isoform X1 [K07209; EC 2.7.11.10]
* IKBKG (105867816): NF-kappa-B essential modulator isoform X1 [K07210]
* PTPN11 (105878675): tyrosine-protein phosphatase non-receptor type 11 isoform X1 [K07293; EC 3.1.3.48]
* CYP1A1 (105854864): cytochrome P450 family 1 subfamily A1 [K07408; EC 1.14.14.1]
* CYP1A2 (105854822): cytochrome P450 family 1 subfamily A2 [K07409; EC 1.14.14.1]
* CYP1B1 (105884508): cytochrome P450 family 1 subfamily B1 [K07410; EC 1.14.14.1]
* CYP2E1 (105861495): cytochrome P450 family 2 subfamily E1 [K07415; EC 1.14.14.-]
* CYP2F1 (105876750): cytochrome P450 2F5 [K07416; EC 1.14.14.1]
* AS3MT (105874484): arsenite methyltransferase [K07755; EC 2.1.1.137]
* KRAS (105857286): GTPase KRas isoform X1 [K07827]
* NRAS (105878710): GTPase NRas [K07828]
* NOX1 (105872951): NADPH oxidase 1 isoform X1 [K08008]
* CYBA (105855896): cytochrome b-245 light chain [K08009]
* NCF2 (105855168): neutrophil cytosol factor 2 [K08010]
* NCF1 (105858822): neutrophil cytosol factor 1 [K08011]
* HIF1A (105878319): hypoxia-inducible factor 1-alpha isoform X1 [K08268]
* EPHX2 (105877163): bifunctional epoxide hydrolase 2 [K08726; EC 3.3.2.10, 3.1.3.76]
* ARAF (105862190): serine/threonine-protein kinase A-Raf isoform X1 [K08845; EC 2.7.11.1]
* ABL2 (105875497): abelson tyrosine-protein kinase 2 [K08887; EC 2.7.10.2]
* AHR (105880194): aryl hydrocarbon receptor [K09093]
* ARNT (105873069): LOW QUALITY PROTEIN: aryl hydrocarbon receptor nuclear translocator [K09097]
* FOXO3 (105864914): forkhead box protein O3 isoform X1 [K09408]
* PPIF (105870127): peptidyl-prolyl cis-trans isomerase F, mitochondrial [K09565; EC 5.2.1.8]
* KEAP1 (105885588): kelch-like ECH-associated protein 1 [K10456]
* NDUFB11 (105862994): NADH dehydrogenase [ubiquinone] 1 beta subcomplex subunit 11, mitochondrial [K11351]
* NDUFA12 (105877076): NADH dehydrogenase [ubiquinone] 1 alpha subcomplex subunit 12 [K11352]
* NDUFA13 (105858346): NADH dehydrogenase [ubiquinone] 1 alpha subcomplex subunit 13 [K11353]
* LPO (105870741): lactoperoxidase [K12550; EC 1.11.1.7]
* ACP1 (105881558): low molecular weight phosphotyrosine protein phosphatase isoform X1 [K14394; EC 3.1.3.2, 3.1.3.48]
* SLC26A1 (105881655): solute carrier family 26 (sulfate anion transporter), member 1 [K14700]
* SLC26A2 (105858432): solute carrier family 26 (sulfate anion transporter), member 2 [K14701]
* SLC26A6 (105874934): solute carrier family 26 (sulfate anion transporter), member 6 [K14704]
* SLC26A9 (105868885): solute carrier family 26 (sulfate anion transporter), member 9 [K14706]
* VDAC2 (105866328): voltage-dependent anion-selective channel protein 2 isoform X1 [K15040]
* VDAC3 (105878143): voltage-dependent anion-selective channel protein 3 isoform X1 [K15041]
* NOX4 (105865101): NADPH oxidase 4 [K21423; EC 1.6.3.-]
* EPHX3 (105867940): epoxide hydrolase 3 [K22368; EC 3.3.2.10]
* EPHX4 (105885719): epoxide hydrolase 4 [K22369; EC 3.3.-.-]
